IMP biosynthesis via de novo pathway in Streptomyces sioyaensis

Class: Purine metabolism. Proteins placed by automatic annotation (unreviewed entries).

Sub-pathway: IMP from 5-formamido-1-(5-phospho-D-ribosyl)imidazole-4-carboxamide
Step 1 of 1: IMP cyclohydrolase (EC 3.5.4.10); phosphoribosylaminoimidazolecarboxamide formyltransferase (EC 2.1.2.3). Genes: purH (EST54_16980, A0A4Q1QSA4)
  IMP + H2O = 5-formamido-1-(5-phospho-D-ribosyl)imidazole-4-carboxamide [RHEA:18445]
  (6R)-10-formyltetrahydrofolate + 5-amino-1-(5-phospho-beta-D-ribosyl)imidazole-4-carboxamide = 5-formamido-1-(5-phospho-D-ribosyl)imidazole-4-carboxamide + (6S)-5,6,7,8-tetrahydrofolate [RHEA:22192]

Sub-pathway: N(1)-(5-phospho-D-ribosyl)glycinamide from 5-phospho-alpha-D-ribose 1-diphosphate
Step 1 of 2: amidophosphoribosyltransferase (EC 2.4.2.14). Genes: purF (EST54_13635, A0A4Q1R3H2)
  5-phospho-beta-D-ribosylamine + L-glutamate + diphosphate = 5-phospho-alpha-D-ribose 1-diphosphate + L-glutamine + H2O [RHEA:14905]
Step 2 of 2: phosphoribosylamine--glycine ligase (EC 6.3.4.13). Genes: purD (EST54_13575, A0A4V1NQ44)
  5-phospho-beta-D-ribosylamine + glycine + ATP = N(1)-(5-phospho-beta-D-ribosyl)glycinamide + ADP + phosphate + H(+) [RHEA:17453]

Sub-pathway: N(2)-formyl-N(1)-(5-phospho-D-ribosyl)glycinamide from N(1)-(5-phospho-D-ribosyl)glycinamide (10-formyl THF route)
Step 1 of 1: phosphoribosylglycinamide formyltransferase 1 (EC 2.1.2.2). Genes: purN (EST54_16975, A0A4Q1R0H7)
  N(1)-(5-phospho-beta-D-ribosyl)glycinamide + (6R)-10-formyltetrahydrofolate = N(2)-formyl-N(1)-(5-phospho-beta-D-ribosyl)glycinamide + (6S)-5,6,7,8-tetrahydrofolate + H(+) [RHEA:15053]

Sub-pathway: 5-amino-1-(5-phospho-D-ribosyl)imidazole from N(2)-formyl-N(1)-(5-phospho-D-ribosyl)glycinamide
Step 1 of 2: phosphoribosylformylglycinamidine synthase (EC 6.3.5.3). Genes: purL (EST54_13625, A0A4Q1QYA7), purS (EST54_13615, A0A4Q1R2A0)
  N(2)-formyl-N(1)-(5-phospho-beta-D-ribosyl)glycinamide + L-glutamine + ATP + H2O = 2-formamido-N(1)-(5-O-phospho-beta-D-ribosyl)acetamidine + L-glutamate + ADP + phosphate + H(+) [RHEA:17129]
Step 1 of 2: phosphoribosylformylglycinamidine synthase (EC 6.3.5.3); glutaminase (EC 3.5.1.2). Genes: purQ (EST54_13620, A0A4Q1QX96)
  N(2)-formyl-N(1)-(5-phospho-beta-D-ribosyl)glycinamide + L-glutamine + ATP + H2O = 2-formamido-N(1)-(5-O-phospho-beta-D-ribosyl)acetamidine + L-glutamate + ADP + phosphate + H(+) [RHEA:17129]
  L-glutamine + H2O = L-glutamate + NH4(+) [RHEA:15889]
Step 2 of 2: phosphoribosylformylglycinamidine cyclo-ligase (EC 6.3.3.1). Genes: purM (EST54_13640, A0A4Q1R4I8)
  2-formamido-N(1)-(5-O-phospho-beta-D-ribosyl)acetamidine + ATP = 5-amino-1-(5-phospho-beta-D-ribosyl)imidazole + ADP + phosphate + H(+) [RHEA:23032]

Sub-pathway: 5-amino-1-(5-phospho-D-ribosyl)imidazole-4-carboxylate from 5-amino-1-(5-phospho-D-ribosyl)imidazole (N5-CAIR route)
Step 1 of 2: 5-(carboxyamino)imidazole ribonucleotide synthase (EC 6.3.4.18). Genes: purK (EST54_25155, A0A4V1NP56)
  5-amino-1-(5-phospho-beta-D-ribosyl)imidazole + hydrogencarbonate + ATP = 5-carboxyamino-1-(5-phospho-D-ribosyl)imidazole + ADP + phosphate + 2 H(+) [RHEA:19317]
Step 2 of 2: 5-(carboxyamino)imidazole ribonucleotide mutase (EC 5.4.99.18). Genes: purE (EST54_25150, A0A4Q1QZ10)
  5-carboxyamino-1-(5-phospho-D-ribosyl)imidazole + H(+) = 5-amino-1-(5-phospho-D-ribosyl)imidazole-4-carboxylate [RHEA:13193]

Sub-pathway: 5-amino-1-(5-phospho-D-ribosyl)imidazole-4-carboxamide from 5-amino-1-(5-phospho-D-ribosyl)imidazole-4-carboxylate
Step 1 of 2: phosphoribosylaminoimidazolesuccinocarboxamide synthase (EC 6.3.2.6). Genes: purC (EST54_13590, A0A4Q1QV15)
  5-amino-1-(5-phospho-D-ribosyl)imidazole-4-carboxylate + L-aspartate + ATP = (2S)-2-[5-amino-1-(5-phospho-beta-D-ribosyl)imidazole-4-carboxamido]succinate + ADP + phosphate + 2 H(+) [RHEA:22628]
Step 2 of 2: adenylosuccinate lyase (EC 4.3.2.2). Genes: EST54_00790 (A0A4Q1RCR8)
  N(6)-(1,2-dicarboxyethyl)-AMP = fumarate + AMP [RHEA:16853]
  (2S)-2-[5-amino-1-(5-phospho-beta-D-ribosyl)imidazole-4-carboxamido]succinate = 5-amino-1-(5-phospho-beta-D-ribosyl)imidazole-4-carboxamide + fumarate [RHEA:23920]

Sub-pathway: formate from 10-formyl-5,6,7,8-tetrahydrofolate
Step 1 of 1: formyltetrahydrofolate deformylase (EC 3.5.1.10). Genes: purU (EST54_26840, A0A4Q1QYX1)
  (6R)-10-formyltetrahydrofolate + H2O = (6S)-5,6,7,8-tetrahydrofolate + formate + H(+) [RHEA:19833]
